A KEGG organism pathway
Organism: Periplaneta americana (American cockroach) (Eukaryotes > Animals > Insects > other Insecta)
Genes are placed on KEGG's reference pathway by orthology. The organism may not use every step.

Reactions:
  Delta7-Avenasterol => 5-Dehydroavenasterol. Delta7-Avenasterol + 2 Ferrocytochrome b5 + Oxygen + 2 H+ <=> 5-Dehydroavenasterol + 2 Ferricytochrome b5 + 2 H2O (R07486, EC 1.14.19.20). Catalysed by Delta7-sterol 5-desaturase: 138712092.
  5-Dehydroavenasterol <=> Isofucosterol (R07487, EC 1.3.1.21). Catalysed by 7-dehydrocholesterol reductase: 138701923.
  Isofucosterol => beta-Sitosterol. Isofucosterol + NADPH + H+ <=> beta-Sitosterol + NADP+ (R07488, EC 1.3.1.-). Catalysed by Delta24-sterol reductase: 138707466.
  Episterol => 5-Dehydroepisterol. Episterol + 2 Ferrocytochrome b5 + Oxygen + 2 H+ <=> 5-Dehydroepisterol + 2 Ferricytochrome b5 + 2 H2O (R07491, EC 1.14.19.20). Catalysed by Delta7-sterol 5-desaturase: 138712092.
  5-Dehydroepisterol <=> 24-Methylenecholesterol (R07492, EC 1.3.1.21). Catalysed by 7-dehydrocholesterol reductase: 138701923.
  24-Methylenecholesterol => Campesterol. 24-Methylenecholesterol + NADPH + H+ <=> Campesterol + NADP+ (R07493, EC 1.3.1.-). Catalysed by Delta24-sterol reductase: 138707466.
  4,4-Dimethyl-5alpha-cholesta-8,14,24-trien-3beta-ol => 14-Demethyllanosterol. 14-Demethyllanosterol + NADP+ <=> 4,4-Dimethyl-5alpha-cholesta-8,14,24-trien-3beta-ol + NADPH + H+ (R05639, EC 1.3.1.70). Catalysed by Delta14-sterol reductase (lamin-B receptor): LBR (138713906).
  Zymosterol <=> 5alpha-Cholest-8-en-3beta-ol. Zymosterol + NADPH + H+ <=> 5alpha-Cholest-8-en-3beta-ol + NADP+ (R07498, EC 1.3.1.72). Catalysed by Delta24-sterol reductase: 138707466.
  Lathosterol => 7-Dehydrocholesterol. Lathosterol + 2 Ferrocytochrome b5 + Oxygen + 2 H+ <=> 7-Dehydrocholesterol + 2 Ferricytochrome b5 + 2 H2O (R07215, EC 1.14.19.20). Catalysed by Delta7-sterol 5-desaturase: 138712092.
  7-Dehydrocholesterol => Cholesterol. Cholesterol + NAD+ <=> 7-Dehydrocholesterol + NADH + H+ (R01451, EC 1.3.1.21). Catalysed by 7-dehydrocholesterol reductase: 138701923.
  7-Dehydrocholesterol => Cholesterol. Cholesterol + NADP+ <=> 7-Dehydrocholesterol + NADPH + H+ (R01456, EC 1.3.1.21). Catalysed by 7-dehydrocholesterol reductase: 138701923.
  Episterol => 5,7,24(28)-Ergostatrienol. Episterol + 2 Ferrocytochrome b5 + Oxygen + 2 H+ <=> 5,7,24(28)-Ergostatrienol + 2 Ferricytochrome b5 + 2 H2O (R07505). Catalysed by Delta7-sterol 5-desaturase: 138712092.
  24-Methylenecholesterol => 24-epi-Campesterol. 24-Methylenecholesterol + NADPH + H+ <=> 24-epi-Campesterol + NADP+ (R11096, EC 1.3.1.-). Catalysed by Delta24-sterol reductase: 138707466.
  Lanosterol <=> 24,25-Dihydrolanosterol. Lanosterol + NADPH + H+ <=> 24,25-Dihydrolanosterol + NADP+ (R03689, EC 1.3.1.72). Catalysed by Delta24-sterol reductase: 138707466.
  14-Demethyllanosterol <=> 4,4-Dimethyl-5alpha-cholesta-8-en-3beta-ol. 14-Demethyllanosterol + NADPH + H+ <=> 4,4-Dimethyl-5alpha-cholesta-8-en-3beta-ol + NADP+ (R07499, EC 1.3.1.72). Catalysed by Delta24-sterol reductase: 138707466.
  7-Dehydrodesmosterol <=> 7-Dehydrocholesterol. 7-Dehydrodesmosterol + NADPH + H+ <=> 7-Dehydrocholesterol + NADP+ (R07507, EC 1.3.1.72). Catalysed by Delta24-sterol reductase: 138707466.
  Lathosterol <=> 5alpha-Cholesta-7,24-dien-3beta-ol. Lathosterol + NADP+ <=> 5alpha-Cholesta-7,24-dien-3beta-ol + NADPH + H+ (R05703, EC 1.3.1.72). Catalysed by Delta24-sterol reductase: 138707466.
  Cholesterol <=> Desmosterol. Cholesterol + NADP+ <=> Desmosterol + H+ + NADPH (R01457, EC 1.3.1.72). Catalysed by Delta24-sterol reductase: 138707466.
  Cholesterol <=> Cholesterol ester. Acyl-CoA + Cholesterol <=> CoA + Cholesterol ester (R01461, EC 2.3.1.26). Catalysed by sterol O-acyltransferase: 138701131.
  Cholesterol ester => Cholesterol. Cholesterol ester + H2O <=> Cholesterol + Fatty acid (R01462, EC 3.1.1.13). Catalysed by lysosomal acid lipase/cholesteryl ester hydrolase: 138691104, 138696067, 138696070, 138696071, 138698389, 138698390, 138698460, 138698461, 138698462, 138698464, 138698511, 138698513, 138698514, 138698515, 138698516, 138698519, 138698891, 138698892, 138698977, 138698984, 138700931, 138703094, 138704374, 138704445, 138704448, 138704465, 138704466, 138704469, 138709494, 138710041.

Name of this pathway: Steroid biosynthesis - Periplaneta americana (American cockroach)
KEGG pathway pame00100
Class: Metabolism > Lipid metabolism
